Pentose phosphate pathway in Lacinutrix 5H-3-7-4

Genome GCF_000211855.2 (Bacteroidota); 3 of 8 orthologous groups present.

- Rpe, Ribulose-5-phosphate 3-epimerase (COG0036; EC 5.1.3.1): LACAL_RS02750 (WP_013869173.1, 220 aa)
  D-ribulose 5-phosphate = D-xylulose 5-phosphate
- RpiB, Ribose 5-phosphate isomerase B (COG0698; EC 5.3.1.6): LACAL_RS05050 (WP_013869629.1, 142 aa)
  aldehydo-D-ribose 5-phosphate = D-ribulose 5-phosphate
- TalB, Transaldolase (COG0176; EC 2.2.1.2): LACAL_RS14595 (WP_013871533.1, 217 aa)
  D-sedoheptulose 7-phosphate + D-glyceraldehyde 3-phosphate = D-erythrose 4-phosphate + beta-D-fructose 6-phosphate
Not found in this genome: Zwf (COG0364), Pgl (COG0363), Gnd (COG0362), RpiA (COG0120), TktA (COG0021)
